Gluconeogenesis in Sneathiella aquimaris 216LB-ZA1-12

Genome GCF_026409565.1 (Alphaproteobacteria); 3 of 6 orthologous groups present.

- PpsA, Phosphoenolpyruvate synthase/pyruvate phosphate dikinase (COG0574; EC 2.7.9.1;EC 2.7.9.2): OIR97_RS06005 (WP_169544680.1, 892 aa)
  pyruvate + phosphate + ATP = phosphoenolpyruvate + AMP + diphosphate + H(+); pyruvate + ATP + H2O = phosphoenolpyruvate + AMP + phosphate + 2 H(+)
- PckA, Phosphoenolpyruvate carboxykinase, ATP-dependent (COG1866; EC 4.1.1.49): OIR97_RS18610 (WP_169543695.1, 534 aa)
  oxaloacetate + ATP = phosphoenolpyruvate + ADP + CO2
- SuhB, Archaeal fructose-1,6-bisphosphatase (COG0483; EC 3.1.3.11): OIR97_RS05200 (WP_169544531.1, 265 aa), OIR97_RS14640 (WP_169542989.1, 267 aa), OIR97_RS16540 (WP_169543318.1, 260 aa)
  beta-D-fructose 1,6-bisphosphate + H2O = beta-D-fructose 6-phosphate + phosphate
Not found in this genome: PckG (COG1274), Fbp (COG0158), FbpC (COG3855)
